Pathway: Ascorbate and aldarate metabolism - Blautia argi
KEGG pathway blau00053
Organism: Blautia argi (Prokaryotes > Bacteria > Clostridia > Blautia)
Projected from a reference pathway through KEGG orthologs, so not all of it need apply to this organism.
Class: Metabolism > Carbohydrate metabolism

Reactions
- UDP-glucose => UDP-glucuronate. UDP-glucose + H2O + 2 NAD+ <=> UDP-glucuronate + 2 NADH + 2 H+ (R00286, EC 1.1.1.22). Catalysed by UDPglucose 6-dehydrogenase: DQQ01_04810.
- beta-D-Glucuronoside => D-Glucuronate. H2O + beta-D-Glucuronoside <=> D-Glucuronate + Alcohol (R01478, EC 3.2.1.31). Catalysed by beta-glucuronidase: DQQ01_13005.
- L-Ribulose 5-phosphate <=> D-Xylulose 5-phosphate (R05850, EC 5.1.3.4). Catalysed by L-ribulose-5-phosphate 4-epimerase: DQQ01_05290.
- D-Glucuronolactone <=> D-Glucarate. D-Glucuronolactone + NAD+ + 2 H2O <=> D-Glucarate + NADH + H+ (R02957, EC 1.2.1.3). Catalysed by aldehyde dehydrogenase (NAD+): DQQ01_10875.
- 2,5-Dioxopentanoate <=> 2-Oxoglutarate. 2,5-Dioxopentanoate + NADP+ + H2O <=> 2-Oxoglutarate + NADPH + H+ (R00264, EC 1.2.1.3). Catalysed by aldehyde dehydrogenase (NAD+): DQQ01_10875.
